A KEGG organism pathway
Organism: Australozyma saopauloensis (Eukaryotes > Fungi > Ascomycetes > Pichiomycetes)
The steps and any description are KEGG's general ones. This genome's genes are matched to them by orthology.

Reactions:
- O-1-Alk-1-enyl-2-acyl-sn-glycero-3-phosphoethanolamine => 1-(1-Alkenyl)-sn-glycero-3-phosphoethanolamine. O-1-Alk-1-enyl-2-acyl-sn-glycero-3-phosphoethanolamine + H2O <=> 1-(1-Alkenyl)-sn-glycero-3-phosphoethanolamine + Carboxylate (R07379, EC 3.1.1.4). Catalysed by TAG lipase / steryl ester hydrolase / phospholipase A2 / LPA acyltransferase: PUMCH_000716 (88171784).
- O-1-Alk-1-enyl-2-acyl-sn-glycero-3-phosphoethanolamine <=> 1-Alkenyl-2-acylglycerol. O-1-Alk-1-enyl-2-acyl-sn-glycero-3-phosphoethanolamine + CMP <=> 1-Alkenyl-2-acylglycerol + CDP-ethanolamine (R07384, EC 2.7.8.1). Catalysed by ethanolaminephosphotransferase: PUMCH_003698 (88174761).
- O-1-Alk-1-enyl-2-acyl-sn-glycero-3-phosphoethanolamine => 2-Acyl-1-(1-alkenyl)-sn-glycero-3-phosphate. O-1-Alk-1-enyl-2-acyl-sn-glycero-3-phosphoethanolamine + H2O <=> 2-Acyl-1-(1-alkenyl)-sn-glycero-3-phosphate + Ethanolamine (R07385, EC 3.1.4.4). Catalysed by phospholipase D1/2: PLD1 (88171188).
- 2-Acetyl-1-alkyl-sn-glycero-3-phosphocholine => 1-Organyl-2-lyso-sn-glycero-3-phosphocholine. 2-Acetyl-1-alkyl-sn-glycero-3-phosphocholine + H2O <=> 1-Organyl-2-lyso-sn-glycero-3-phosphocholine + Acetate (R04452, EC 3.1.1.47). Catalysed by platelet-activating factor acetylhydrolase IB subunit alpha: PUMCH_003910 (88174973).
- 1-Organyl-2-lyso-sn-glycero-3-phosphocholine => 2-Acetyl-1-alkyl-sn-glycero-3-phosphocholine. Acetyl-CoA + 1-Organyl-2-lyso-sn-glycero-3-phosphocholine <=> CoA + 2-Acetyl-1-alkyl-sn-glycero-3-phosphocholine (R03437, EC 2.3.1.67). Catalysed by lysophospholipid acyltransferase: LPT1 (88173982).
- 1-Radyl-2-acyl-sn-glycero-3-phosphocholine => 1-Organyl-2-lyso-sn-glycero-3-phosphocholine. 1-Radyl-2-acyl-sn-glycero-3-phosphocholine + H2O <=> 1-Organyl-2-lyso-sn-glycero-3-phosphocholine + Carboxylate (R07387, EC 3.1.1.4). Catalysed by TAG lipase / steryl ester hydrolase / phospholipase A2 / LPA acyltransferase: PUMCH_000716.
- 1-Alkyl-2-acylglycerol => 1-Alkyl-2-acylglycerophosphoethanolamine. CDP-ethanolamine + 1-Alkyl-2-acylglycerol <=> CMP + 1-Alkyl-2-acylglycerophosphoethanolamine (R06364, EC 2.7.8.1). Catalysed by ethanolaminephosphotransferase: PUMCH_003698.
- O-Alkylglycerone phosphate => 1-Alkyl-sn-glycero-3-phosphate. 1-Alkyl-sn-glycero-3-phosphate + NADP+ <=> O-Alkylglycerone phosphate + NADPH + H+ (R04360, EC 1.1.1.101). Catalysed by 1-acylglycerone phosphate reductase: PUMCH_000510 (88171579), AYR1 (88173704).

Name of this pathway: Ether lipid metabolism - Australozyma saopauloensis
KEGG pathway asau00565
Class: Metabolism > Lipid metabolism
